# Bacterial secretion system - Methanogenium sp. S4BF
KEGG pathway mesb03070
Organism: Methanogenium sp. S4BF (Prokaryotes > Archaea > Methanobacteriota > Methanogenium)
Projected from a reference pathway through KEGG orthologs, so not all of it need apply to this organism.
Class: Environmental Information Processing > Membrane transport

Gram-negative bacteria secrete a wide range of proteins whose functions include biogenesis of organelles, such as pilli and flagella, nutrient acquisition, virulence, and efflux of drugs and other toxins. Six distinct secretion systems have been shown to mediate protein export through the inner and outer membranes of Gram-negative bacteria. These pathways are highly conserved throughout the Gram-negative bacterial species. In Gram-positive bacteria, secreted proteins are commonly translocated across the single membrane by the Sec pathway or the two-arginine (Tat) pathway.

## Genes
* L1S32_01725: preprotein translocase subunit SecD [K03072]
* L1S32_01720: protein translocase subunit SecF [K03074]
* secY (L1S32_06680): preprotein translocase subunit SecY [K03076]
* ftsY (L1S32_01005): signal recognition particle-docking protein FtsY [K03110]
* L1S32_01000: signal recognition particle protein Srp54 [K03106; EC 3.6.5.4]
